Organism: Magnolia biondii
Source: MapMan bin assignment (PLAZA 5.0)

Genes assigned to this bin (2):
- MBI17_g01761_MAGBIO
- MBI17_g15293_MAGBIO

MapMan bin: Cell cycle organisation > organellar DNA replication > RNA primer removal > plastidial RNA exonuclease
Identifier: 13.5.6.1
Parent bin: Cell cycle organisation > organellar DNA replication > RNA primer removal
